# Steroid hormone biosynthesis - Gambusia affinis (western mosquitofish)
KEGG pathway gaf00140
Organism: Gambusia affinis (western mosquitofish) (Eukaryotes > Animals > Fishes > other Teleostei)
Genes are placed on KEGG's reference pathway by orthology. The organism may not use every step.
Class: Metabolism > Lipid metabolism

Steroid hormones derived from cholesterol are a class of biologically active compounds in vertebrates. The cholesterol side-chain cleavage enzyme CYP11A1 catalyzes conversion of cholesterol, a C27 compound, to the first C21 steroid, pregnenolone, which is converted by a bifunctional enzyme complex to the gestagen hormone, progesterone. Pregnenolone and progesterone are the starting materials for the three groups of steroids: C21 steroids of glucocorticoids and mineralocorticoids, C19 steroids of androgens, and C18 steroids of estrogens. (i) Progesterone is converted by hydroxylations at carbons 21 and 11 to corticosterone, which is further modified by hydroxylation and oxydoreduction at carbon 18 to yield aldosterone, a mineralcorticoid. Cortisol, the main glucocorticoid, is formed from 17alpha-hydroxyprogesterone with 11-deoxycortisol as an intermediate. (ii) Male hormone testosterone is formed from pregnenolone by two pathways, delta5 pathway via dehydroepiandrosterone and delta4 pathway via androstenedione. The enzyme CYP17A1 is responsible for the 17,20 lyase and 17alpha-hydroxylase activities in respective pathways. (iii) Female hormones estrone and estradiol are formed from testosterone and 4-androstene-3,17-dione by oxidative removal of the C19 methyl group and subsequent aromatization of ring A. In addition to these three groups, recent studies show that there is another group, termed neurosteroids, synthesized in the brain rather than the peripheral endocrine gland.

[Steroid hormone biosynthesis, cholesterol => pregnenolone => progesterone (module M00107, complete in this genome)]
(1) Cholesterol => 20alpha-Hydroxycholesterol. Cholesterol + Oxygen + 2 H+ + 2 Reduced adrenal ferredoxin <=> 20alpha-Hydroxycholesterol + H2O + 2 Oxidized adrenal ferredoxin (R01454, EC 1.14.15.6). Catalysed by cholesterol monooxygenase (side-chain-cleaving): 122835039.
(2) 20alpha-Hydroxycholesterol => 20alpha,22beta-Dihydroxycholesterol. 20alpha-Hydroxycholesterol + Oxygen + 2 Reduced adrenal ferredoxin + 2 H+ <=> 20alpha,22beta-Dihydroxycholesterol + H2O + 2 Oxidized adrenal ferredoxin (R04854, EC 1.14.15.6). Catalysed by cholesterol monooxygenase (side-chain-cleaving): 122835039.
(3) From the substrate of step 1: Cholesterol => 22(R)-Hydroxycholesterol. Cholesterol + Oxygen + 2 Reduced adrenal ferredoxin + 2 H+ <=> 22(R)-Hydroxycholesterol + H2O + 2 Oxidized adrenal ferredoxin (R02723, EC 1.14.15.6). Catalysed by cholesterol monooxygenase (side-chain-cleaving): 122835039.
(4) 22(R)-Hydroxycholesterol => 20alpha,22beta-Dihydroxycholesterol. 22(R)-Hydroxycholesterol + Oxygen + 2 Reduced adrenal ferredoxin + 2 H+ <=> 20alpha,22beta-Dihydroxycholesterol + H2O + 2 Oxidized adrenal ferredoxin (R04855, EC 1.14.15.6). Catalysed by cholesterol monooxygenase (side-chain-cleaving): 122835039.
(5) 20alpha,22beta-Dihydroxycholesterol => Pregnenolone. 20alpha,22beta-Dihydroxycholesterol + Oxygen + 2 Reduced adrenal ferredoxin + 2 H+ <=> 4-Methylpentanal + Pregnenolone + 2 H2O + 2 Oxidized adrenal ferredoxin (R03933, EC 1.14.15.6). Catalysed by cholesterol monooxygenase (side-chain-cleaving): 122835039.
(6) Pregnenolone <=> Progesterone. Pregnenolone + NAD+ <=> Progesterone + NADH + H+ (R02216, EC 1.1.1.145, 5.3.3.1). Catalysed by 3beta-hydroxy-Delta5-steroid dehydrogenase / steroid Delta-isomerase: hsd3b1 (122839771).

[C19/C18-Steroid hormone biosynthesis, pregnenolone => androstenedione => estrone (module M00110, complete in this genome)]
(1) Pregnenolone => 17alpha-Hydroxypregnenolone. Pregnenolone + [Reduced NADPH---hemoprotein reductase] + Oxygen <=> 17alpha-Hydroxypregnenolone + [Oxidized NADPH---hemoprotein reductase] + H2O (R03783, EC 1.14.14.19). Catalysed by steroid 17alpha-monooxygenase / 17alpha-hydroxyprogesterone deacetylase: 122820816, cyp17a1 (122842871).
(2) 17alpha-Hydroxypregnenolone => Dehydroepiandrosterone. 17alpha-Hydroxypregnenolone + [Reduced NADPH---hemoprotein reductase] + Oxygen <=> Dehydroepiandrosterone + Acetate + [Oxidized NADPH---hemoprotein reductase] + H2O (R08517, EC 1.14.14.32). Catalysed by steroid 17alpha-monooxygenase / 17alpha-hydroxyprogesterone deacetylase: 122820816, cyp17a1.
(3) Dehydroepiandrosterone => Androstenedione. Dehydroepiandrosterone + NAD+ <=> Androstenedione + NADH + H+ (R01837, EC 1.1.1.145, 5.3.3.1). Catalysed by 3beta-hydroxy-Delta5-steroid dehydrogenase / steroid Delta-isomerase: hsd3b1.
(4) Androstenedione => 19-Hydroxyandrost-4-ene-3,17-dione. Androstenedione + [Reduced NADPH---hemoprotein reductase] + Oxygen <=> 19-Hydroxyandrost-4-ene-3,17-dione + [Oxidized NADPH---hemoprotein reductase] + H2O (R01840, EC 1.14.14.14). Catalysed by aromatase: cyp19a1a (122841295), cyp19a1b (122835378).
(5) 19-Hydroxyandrost-4-ene-3,17-dione => 19-Oxoandrost-4-ene-3,17-dione. 19-Hydroxyandrost-4-ene-3,17-dione + [Reduced NADPH---hemoprotein reductase] + Oxygen <=> 19-Oxoandrost-4-ene-3,17-dione + [Oxidized NADPH---hemoprotein reductase] + 2 H2O (R04759, EC 1.14.14.14). Catalysed by aromatase: cyp19a1a, cyp19a1b.
(6) 19-Oxoandrost-4-ene-3,17-dione => Estrone. 19-Oxoandrost-4-ene-3,17-dione + Oxygen + [Reduced NADPH---hemoprotein reductase] <=> Estrone + Formate + [Oxidized NADPH---hemoprotein reductase] + H2O (R02351, EC 1.14.14.14). Catalysed by aromatase: cyp19a1a, cyp19a1b.

[C19-Steroid hormone biosynthesis, pregnenolone => testosterone => dihydrotestosterone (module M00976, complete in this genome)]
(1) Pregnenolone => 17alpha-Hydroxypregnenolone. Reaction R03783 (122820816, cyp17a1), as in step 1 of module M00110.
(2) 17alpha-Hydroxypregnenolone => Dehydroepiandrosterone. Reaction R08517 (122820816, cyp17a1), as in step 2 of module M00110.
(3) Dehydroepiandrosterone => Androstenedione. Reaction R01837 (hsd3b1), as in step 3 of module M00110.
(4) Androstenedione <=> Testosterone. Testosterone + NAD+ <=> Androstenedione + NADH + H+ (R01836, EC 1.1.1.239). Catalysed by 17beta-estradiol 17-dehydrogenase / 3alpha(17beta)-hydroxysteroid dehydrogenase (NAD+) / 3-oxoacyl-[acyl-carrier protein] reductase alpha subunit: 122844001, 122843209. Alternatively: Testosterone + NADP+ <=> Androstenedione + NADPH + H+ (R01838, EC 1.1.1.64). Catalysed by testosterone 17beta-dehydrogenase (NADP+): hsd17b3 (122828083).
(5) Testosterone => Dihydrotestosterone. Dihydrotestosterone + NADP+ <=> Testosterone + NADPH + H+ (R02497, EC 1.3.1.22). Catalysed by 3-oxo-5-alpha-steroid 4-dehydrogenase 1: srd5a1 (122844087); 3-oxo-5-alpha-steroid 4-dehydrogenase 2: srd5a2b (122842957), 122828959; 3-oxo-5-alpha-steroid 4-dehydrogenase 3 / polyprenol reductase: srd5a3 (122838027).

[C21-Steroid hormone biosynthesis, progesterone => cortisol/cortisone (module M00109, complete in this genome)]
(1) Progesterone => 17alpha-Hydroxyprogesterone. Progesterone + [Reduced NADPH---hemoprotein reductase] + Oxygen <=> 17alpha-Hydroxyprogesterone + [Oxidized NADPH---hemoprotein reductase] + H2O (R02211, EC 1.14.14.19). Catalysed by steroid 17alpha-monooxygenase / 17alpha-hydroxyprogesterone deacetylase: 122820816, cyp17a1.
(2) 17alpha-Hydroxyprogesterone => 11-Deoxycortisol. 17alpha-Hydroxyprogesterone + [Reduced NADPH---hemoprotein reductase] + Oxygen <=> 11-Deoxycortisol + [Oxidized NADPH---hemoprotein reductase] + H2O (R03326, EC 1.14.14.16). Catalysed by steroid 21-monooxygenase: cyp21a2 (122831408).
(3) 11-Deoxycortisol => Cortisol. 11-Deoxycortisol + 2 Reduced ferredoxin + Oxygen + 2 H+ <=> Cortisol + 2 Oxidized ferredoxin + H2O (R02843, EC 1.14.15.4). Catalysed by steroid 11beta-monooxygenase: 122830567.
(4) Cortisol => Cortisone. Cortisol + NAD+ <=> Cortisone + NADH + H+ (R02834, EC 1.1.1.-). Catalysed by corticosteroid 11-beta-dehydrogenase isozyme 2: hsd11b2 (122823382). Alternatively: Cortisol + NADP+ <=> Cortisone + NADPH + H+ (R02836, EC 1.1.1.146). Catalysed by corticosteroid 11-beta-dehydrogenase isozyme 1: hsd11b1la (122839011).

[C19-Steroid hormone biosynthesis (androgen backdoor pathway), pregnenolone => androsterone => dihydrotestosterone (module M00977, partly present)]
(1) Pregnenolone => 17alpha-Hydroxypregnenolone. Reaction R03783 (122820816, cyp17a1), as in step 1 of module M00110.
(2) 17alpha-Hydroxypregnenolone <=> 17alpha-Hydroxyprogesterone. 17alpha-Hydroxypregnenolone + NAD+ <=> 17alpha-Hydroxyprogesterone + NADH + H+ (R03327, EC 1.1.1.145, 5.3.3.1). Catalysed by 3beta-hydroxy-Delta5-steroid dehydrogenase / steroid Delta-isomerase: hsd3b1.
(3) 17alpha-Hydroxyprogesterone => 5alpha-Pregnan-17alpha-ol-3,20-dione. 5alpha-Pregnan-17alpha-ol-3,20-dione + NADP+ <=> 17alpha-Hydroxyprogesterone + NADPH + H+ (R13215, EC 1.3.1.22). Catalysed by 3-oxo-5-alpha-steroid 4-dehydrogenase 1: srd5a1.
(4) 5alpha-Pregnan-17alpha-ol-3,20-dione => 5alpha-Pregnane-3alpha,17alpha-diol-20-one. Reaction R13216 or R13217. No gene is listed for this step.
(5) 5alpha-Pregnane-3alpha,17alpha-diol-20-one => Androsterone. 5alpha-Pregnane-3alpha,17alpha-diol-20-one + [Reduced NADPH---hemoprotein reductase] + Oxygen <=> Androsterone + Acetate + [Oxidized NADPH---hemoprotein reductase] + H2O (R13218, EC 1.14.14.32). Catalysed by steroid 17alpha-monooxygenase / 17alpha-hydroxyprogesterone deacetylase: 122820816, cyp17a1.
(6) Androsterone => Androstan-3alpha,17beta-diol. Androsterone + NADPH + H+ <=> Androstan-3alpha,17beta-diol + NADP+ (R13219, EC 1.1.1.64). Catalysed by testosterone 17beta-dehydrogenase (NADP+): hsd17b3.
(7) Androstan-3alpha,17beta-diol => Dihydrotestosterone. Reaction R04330 or R08963. No gene is listed for this step.

[C21-Steroid hormone biosynthesis, progesterone => corticosterone/aldosterone (module M00108, partly present)]
(1) Progesterone => 11-Deoxycorticosterone. Progesterone + [Reduced NADPH---hemoprotein reductase] + Oxygen <=> 11-Deoxycorticosterone + [Oxidized NADPH---hemoprotein reductase] + H2O (R02213, EC 1.14.14.16). Catalysed by steroid 21-monooxygenase: cyp21a2.
(2) 11-Deoxycorticosterone => Corticosterone. 11-Deoxycorticosterone + 2 Reduced ferredoxin + Oxygen + 2 H+ <=> Corticosterone + 2 Oxidized ferredoxin + H2O (R03851, EC 1.14.15.4). Catalysed by steroid 11beta-monooxygenase: 122830567.
(3) Corticosterone => 18-Hydroxycorticosterone. Reaction R03262. No gene is listed for this step.
(4) 18-Hydroxycorticosterone => Aldosterone. Reaction R03263. No gene is listed for this step.

[Further reactions]
* Pregnenolone => 21-Hydroxypregnenolone. Pregnenolone + [Reduced NADPH---hemoprotein reductase] + Oxygen <=> 21-Hydroxypregnenolone + [Oxidized NADPH---hemoprotein reductase] + H2O (R03784, EC 1.14.14.16). Catalysed by steroid 21-monooxygenase: cyp21a2.
* 21-Hydroxypregnenolone => 11-Deoxycorticosterone. 21-Hydroxypregnenolone + NAD+ <=> 11-Deoxycorticosterone + NADH + H+ (R04163, EC 1.1.1.145, 5.3.3.1). Catalysed by 3beta-hydroxy-Delta5-steroid dehydrogenase / steroid Delta-isomerase: hsd3b1.
* 11-Deoxycorticosterone => 5alpha-Dihydrodeoxycorticosterone. 11-Deoxycorticosterone + NADPH + H+ <=> 5alpha-Dihydrodeoxycorticosterone + NADP+ (R08954, EC 1.3.1.22). Catalysed by 3-oxo-5-alpha-steroid 4-dehydrogenase 1: srd5a1; 3-oxo-5-alpha-steroid 4-dehydrogenase 2: srd5a2b, 122828959; 3-oxo-5-alpha-steroid 4-dehydrogenase 3 / polyprenol reductase: srd5a3.
* Pregnenolone => 7alpha-Hydroxypregnenolone. Pregnenolone + NADPH + H+ + Oxygen <=> 7alpha-Hydroxypregnenolone + NADP+ + H2O (R08943, EC 1.14.14.29). Catalysed by 25/26-hydroxycholesterol 7alpha-hydroxylase: cyp7b1 (122841696).
* Pregnenolone => 3beta-Hydroxypregn-5-en-20-one sulfate. Pregnenolone + 3'-Phosphoadenylyl sulfate <=> 3beta-Hydroxypregn-5-en-20-one sulfate + Adenosine 3',5'-bisphosphate (R08978, EC 2.8.2.2). Catalysed by alcohol sulfotransferase: sult2st3 (122831532), 122831533, sult2st2 (122822830).
* 17alpha-Hydroxypregnenolone => 17alpha,21-Dihydroxypregnenolone. 17alpha-Hydroxypregnenolone + [Reduced NADPH---hemoprotein reductase] + Oxygen <=> 17alpha,21-Dihydroxypregnenolone + [Oxidized NADPH---hemoprotein reductase] + H2O (R04675, EC 1.14.14.16). Catalysed by steroid 21-monooxygenase: cyp21a2.
* 17alpha,21-Dihydroxypregnenolone => 11-Deoxycortisol. 11-Deoxycortisol + H+ + NADH <=> 17alpha,21-Dihydroxypregnenolone + NAD+ (R04849, EC 1.1.1.145, 5.3.3.1). Catalysed by 3beta-hydroxy-Delta5-steroid dehydrogenase / steroid Delta-isomerase: hsd3b1.
* 17alpha,21-Dihydroxypregnenolone => 11beta,17alpha,21-Trihydroxypregnenolone. 17alpha,21-Dihydroxypregnenolone + 2 Reduced ferredoxin + Oxygen + 2 H+ <=> 11beta,17alpha,21-Trihydroxypregnenolone + 2 Oxidized ferredoxin + H2O (R04850, EC 1.14.15.4). Catalysed by steroid 11beta-monooxygenase: 122830567.
* 11beta,17alpha,21-Trihydroxypregnenolone => Cortisol. Cortisol + H+ + NADH <=> 11beta,17alpha,21-Trihydroxypregnenolone + NAD+ (R02840, EC 1.1.1.145, 5.3.3.1). Catalysed by 3beta-hydroxy-Delta5-steroid dehydrogenase / steroid Delta-isomerase: hsd3b1.
* Cortisol => Dihydrocortisol. Dihydrocortisol + NADP+ <=> Cortisol + NADPH + H+ (R02841, EC 1.3.1.3). Catalysed by 3-oxo-5-beta-steroid 4-dehydrogenase: 122826458, 122835658.
* 11beta-Hydroxyandrost-4-ene-3,17-dione => Adrenosterone. 11beta-Hydroxyandrost-4-ene-3,17-dione + NADP+ <=> Adrenosterone + NADPH + H+ (R04758, EC 1.1.1.146). Catalysed by corticosteroid 11-beta-dehydrogenase isozyme 1: hsd11b1la.
* 11beta-Hydroxyandrost-4-ene-3,17-dione => 11beta,17beta-Dihydroxy-4-androsten-3-one. 11beta,17beta-Dihydroxy-4-androsten-3-one + NAD+ <=> 11beta-Hydroxyandrost-4-ene-3,17-dione + NADH + H+ (R08945, EC 1.1.1.62). Catalysed by 17beta-estradiol 17-dehydrogenase: hsd17b1 (122822559); 17beta-estradiol 17-dehydrogenase / very-long-chain 3-oxoacyl-CoA reductase: 122845150, 122845151, hsd17b12b (122825317), hsd17b12a (122835863); 17beta-estradiol 17-dehydrogenase / 3alpha(17beta)-hydroxysteroid dehydrogenase (NAD+) / 3-oxoacyl-[acyl-carrier protein] reductase alpha subunit: 122844001, 122843209; 17beta-estradiol 17-dehydrogenase / 3beta-hydroxysteroid 3-dehydrogenase: hsd17b7 (122838419), 122840633.
* 11beta-Hydroxyandrost-4-ene-3,17-dione => 11beta,17beta-Dihydroxy-4-androsten-3-one. 11beta,17beta-Dihydroxy-4-androsten-3-one + NADP+ <=> 11beta-Hydroxyandrost-4-ene-3,17-dione + NADPH + H+ (R08980, EC 1.1.1.62). Catalysed by 17beta-estradiol 17-dehydrogenase: hsd17b1; 17beta-estradiol 17-dehydrogenase / very-long-chain 3-oxoacyl-CoA reductase: 122845150, 122845151, hsd17b12b, hsd17b12a; 17beta-estradiol 17-dehydrogenase / 3alpha(17beta)-hydroxysteroid dehydrogenase (NAD+) / 3-oxoacyl-[acyl-carrier protein] reductase alpha subunit: 122844001, 122843209; 17beta-estradiol 17-dehydrogenase / 3beta-hydroxysteroid 3-dehydrogenase: hsd17b7, 122840633.
* 17alpha-Hydroxyprogesterone => 21-Deoxycortisol. 17alpha-Hydroxyprogesterone + 2 Reduced ferredoxin + Oxygen + 2 H+ <=> 21-Deoxycortisol + 2 Oxidized ferredoxin + H2O (R03329, EC 1.14.15.4). Catalysed by steroid 11beta-monooxygenase: 122830567.
* 21-Deoxycortisol => Cortisol. 21-Deoxycortisol + [Reduced NADPH---hemoprotein reductase] + Oxygen <=> Cortisol + [Oxidized NADPH---hemoprotein reductase] + H2O (R02838, EC 1.14.14.16). Catalysed by steroid 21-monooxygenase: cyp21a2.
* 21-Deoxycortisol => 11beta-Hydroxyandrost-4-ene-3,17-dione. 21-Deoxycortisol + [Reduced NADPH---hemoprotein reductase] + Oxygen <=> 11beta-Hydroxyandrost-4-ene-3,17-dione + Acetate + [Oxidized NADPH---hemoprotein reductase] + H2O (R13460, EC 1.14.14.32). Catalysed by steroid 17alpha-monooxygenase / 17alpha-hydroxyprogesterone deacetylase: 122820816, cyp17a1.
* 17alpha-Hydroxyprogesterone => Androstenedione. 17alpha-Hydroxyprogesterone + [Reduced NADPH---hemoprotein reductase] + Oxygen <=> Androstenedione + Acetate + [Oxidized NADPH---hemoprotein reductase] + H2O (R08518, EC 1.14.14.32). Catalysed by steroid 17alpha-monooxygenase / 17alpha-hydroxyprogesterone deacetylase: 122820816, cyp17a1.
* Androstenedione => 5beta-Androstane-3,17-dione. 5beta-Androstane-3,17-dione + NADP+ <=> H+ + NADPH + Androstenedione (R01835, EC 1.3.1.3). Catalysed by 3-oxo-5-beta-steroid 4-dehydrogenase: 122826458, 122835658.
* Etiocholanolone => Etiocholan-3alpha-ol-17-one 3-glucuronide. Etiocholanolone + UDP-glucuronate <=> Etiocholan-3alpha-ol-17-one 3-glucuronide + UDP (R04352, EC 2.4.1.17). Catalysed by glucuronosyltransferase: 122844497, 122844498, 122844500, 122844520, 122844659, 122844675, 122844679, 122819230, 122820200, 122820244, 122820248, 122820249, 122839567, 122839568, 122828512, 122828513, 122828514, 122828692, 122828693, 122828695, 122828696, 122835323, 122822693, 122840734.
* Androstenedione => 11beta-Hydroxyandrost-4-ene-3,17-dione. 2 Reduced adrenal ferredoxin + Androstenedione + Oxygen + 2 H+ <=> 11beta-Hydroxyandrost-4-ene-3,17-dione + 2 Oxidized adrenal ferredoxin + H2O (R02725, EC 1.14.15.4). Catalysed by steroid 11beta-monooxygenase: 122830567.
* Androstenedione => 5alpha-Androstane-3,17-dione. 5alpha-Androstane-3,17-dione + NADP+ <=> Androstenedione + NADPH + H+ (R10242, EC 1.3.1.22). Catalysed by 3-oxo-5-alpha-steroid 4-dehydrogenase 1: srd5a1; 3-oxo-5-alpha-steroid 4-dehydrogenase 2: srd5a2b, 122828959; 3-oxo-5-alpha-steroid 4-dehydrogenase 3 / polyprenol reductase: srd5a3.
* Androsterone => Androsterone glucuronide. Androsterone + UDP-glucuronate <=> Androsterone glucuronide + UDP (R02478, EC 2.4.1.17). Catalysed by glucuronosyltransferase: 122844497, 122844498, 122844500, 122844520, 122844659, 122844675, 122844679, 122819230, 122820200, 122820244, 122820248, 122820249, 122839567, 122839568, 122828512, 122828513, 122828514, 122828692, 122828693, 122828695, 122828696, 122835323, 122822693, 122840734.
* 5alpha-Androstane-3,17-dione => Dihydrotestosterone. 5alpha-Androstane-3,17-dione + NADPH + H+ <=> Dihydrotestosterone + NADP+ (R13220, EC 1.1.1.64). Catalysed by testosterone 17beta-dehydrogenase (NADP+): hsd17b3.
* Cholesterol => Cholesterol sulfate. Cholesterol + 3'-Phosphoadenylyl sulfate <=> Cholesterol sulfate + Adenosine 3',5'-bisphosphate (R08977, EC 2.8.2.2). Catalysed by alcohol sulfotransferase: sult2st3, 122831533, sult2st2.
* 20alpha-Hydroxycholesterol => 17alpha,20alpha-Dihydroxycholesterol. 20alpha-Hydroxycholesterol + [Reduced NADPH---hemoprotein reductase] + Oxygen <=> 17alpha,20alpha-Dihydroxycholesterol + [Oxidized NADPH---hemoprotein reductase] + H2O (R04853, EC 1.14.14.19). Catalysed by steroid 17alpha-monooxygenase / 17alpha-hydroxyprogesterone deacetylase: 122820816, cyp17a1.
* 17alpha,20alpha-Dihydroxycholesterol => 4-Methylpentanal + 17alpha-Hydroxypregnenolone. 17alpha,20alpha-Dihydroxycholesterol + 2 Oxygen + 4 H+ + 4 Reduced adrenal ferredoxin <=> 17alpha-Hydroxypregnenolone + 4-Methylpentanal + 3 H2O + 4 Oxidized adrenal ferredoxin (R04676, EC 1.14.15.6). Catalysed by cholesterol monooxygenase (side-chain-cleaving): 122835039.
* Progesterone => 5alpha-Pregnane-3,20-dione. 5alpha-Pregnane-3,20-dione + NADP+ <=> Progesterone + NADPH + H+ (R02208, EC 1.3.1.22). Catalysed by 3-oxo-5-alpha-steroid 4-dehydrogenase 1: srd5a1; 3-oxo-5-alpha-steroid 4-dehydrogenase 2: srd5a2b, 122828959; 3-oxo-5-alpha-steroid 4-dehydrogenase 3 / polyprenol reductase: srd5a3.
* Allopregnanolone => 5alpha-Pregnane-3alpha,17alpha-diol-20-one. Allopregnanolone + [Reduced NADPH---hemoprotein reductase] + Oxygen <=> 5alpha-Pregnane-3alpha,17alpha-diol-20-one + [Oxidized NADPH---hemoprotein reductase] + H2O (R13213, EC 1.14.14.19). Catalysed by steroid 17alpha-monooxygenase / 17alpha-hydroxyprogesterone deacetylase: 122820816, cyp17a1.
* 5alpha-Pregnane-3,20-dione => 5alpha-Pregnan-17alpha-ol-3,20-dione. 5alpha-Pregnane-3,20-dione + [Reduced NADPH---hemoprotein reductase] + Oxygen <=> 5alpha-Pregnan-17alpha-ol-3,20-dione + [Oxidized NADPH---hemoprotein reductase] + H2O (R13212, EC 1.14.14.19). Catalysed by steroid 17alpha-monooxygenase / 17alpha-hydroxyprogesterone deacetylase: 122820816, cyp17a1.
* Progesterone <=> 5beta-Pregnane-3,20-dione. 5beta-Pregnane-3,20-dione + Acceptor <=> Progesterone + Reduced acceptor (R02215, EC 1.3.99.6). Catalysed by 3-oxo-5-beta-steroid 4-dehydrogenase: 122826458, 122835658.
* Progesterone => 11beta-Hydroxyprogesterone. Progesterone + 2 Reduced ferredoxin + Oxygen + 2 H+ <=> 11beta-Hydroxyprogesterone + 2 Oxidized ferredoxin + H2O (R02218, EC 1.14.15.4). Catalysed by steroid 11beta-monooxygenase: 122830567.
* 11beta-Hydroxyprogesterone => Corticosterone. 11beta-Hydroxyprogesterone + [Reduced NADPH---hemoprotein reductase] + Oxygen <=> Corticosterone + [Oxidized NADPH---hemoprotein reductase] + H2O (R03849, EC 1.14.14.16). Catalysed by steroid 21-monooxygenase: cyp21a2.
* Corticosterone => 11-Dehydrocorticosterone. Corticosterone + NAD+ <=> 11-Dehydrocorticosterone + NADH + H+ (R03847, EC 1.1.1.-). Catalysed by corticosteroid 11-beta-dehydrogenase isozyme 2: hsd11b2.
* Corticosterone => 11-Dehydrocorticosterone. Corticosterone + NADP+ <=> 11-Dehydrocorticosterone + NADPH + H+ (R03848, EC 1.1.1.146). Catalysed by corticosteroid 11-beta-dehydrogenase isozyme 1: hsd11b1la.
* 11beta-Hydroxyprogesterone => 21-Deoxycortisol. 21-Deoxycortisol + [Oxidized NADPH---hemoprotein reductase] + H2O <=> 11beta-Hydroxyprogesterone + [Reduced NADPH---hemoprotein reductase] + Oxygen (R04852, EC 1.14.14.19). Catalysed by steroid 17alpha-monooxygenase / 17alpha-hydroxyprogesterone deacetylase: 122820816, cyp17a1.
* Progesterone => 5beta-Pregnane-3,20-dione. Progesterone + NADPH + H+ <=> 5beta-Pregnane-3,20-dione + NADP+ (R02219, EC 1.3.1.3). Catalysed by 3-oxo-5-beta-steroid 4-dehydrogenase: 122826458, 122835658.
* Dehydroepiandrosterone => Dehydroepiandrosterone sulfate. 3'-Phosphoadenylyl sulfate + Dehydroepiandrosterone <=> Adenosine 3',5'-bisphosphate + Dehydroepiandrosterone sulfate (R03405, EC 2.8.2.2). Catalysed by alcohol sulfotransferase: sult2st3, 122831533, sult2st2.
* Androstenediol => Testosterone. Testosterone + H+ + NADH <=> Androstenediol + NAD+ (R02499, EC 1.1.1.145, 5.3.3.1). Catalysed by 3beta-hydroxy-Delta5-steroid dehydrogenase / steroid Delta-isomerase: hsd3b1.
* Testosterone => 5beta-Dihydrotestosterone. 5beta-Dihydrotestosterone + NADP+ <=> Testosterone + NADPH + H+ (R02498, EC 1.3.1.3). Catalysed by 3-oxo-5-beta-steroid 4-dehydrogenase: 122826458, 122835658.
* Testosterone => 19-Hydroxytestosterone. Testosterone + [Reduced NADPH---hemoprotein reductase] + Oxygen <=> 19-Hydroxytestosterone + [Oxidized NADPH---hemoprotein reductase] + H2O (R02501, EC 1.14.14.14). Catalysed by aromatase: cyp19a1a, cyp19a1b.
* 19-Hydroxytestosterone => 19-Oxotestosterone. 19-Hydroxytestosterone + [Reduced NADPH---hemoprotein reductase] + Oxygen <=> 19-Oxotestosterone + [Oxidized NADPH---hemoprotein reductase] + 2 H2O (R04761, EC 1.14.14.14). Catalysed by aromatase: cyp19a1a, cyp19a1b.
* 19-Oxotestosterone => Estradiol-17beta. 19-Oxotestosterone + Oxygen + [Reduced NADPH---hemoprotein reductase] <=> Estradiol-17beta + Formate + [Oxidized NADPH---hemoprotein reductase] + H2O (R03087, EC 1.14.14.14). Catalysed by aromatase: cyp19a1a, cyp19a1b.
* Estradiol-17beta <=> Estrone. Estradiol-17beta + NAD+ <=> Estrone + NADH + H+ (R02352, EC 1.1.1.62). Catalysed by 17beta-estradiol 17-dehydrogenase: hsd17b1; 17beta-estradiol 17-dehydrogenase / very-long-chain 3-oxoacyl-CoA reductase: 122845150, 122845151, hsd17b12b, hsd17b12a; 17beta-estradiol 17-dehydrogenase / 3alpha(17beta)-hydroxysteroid dehydrogenase (NAD+) / 3-oxoacyl-[acyl-carrier protein] reductase alpha subunit: 122844001, 122843209; 17beta-estradiol 17-dehydrogenase / 3beta-hydroxysteroid 3-dehydrogenase: hsd17b7, 122840633.
* 2-Hydroxyestrone => 2-Methoxyestrone. 2-Hydroxyestrone + S-Adenosyl-L-methionine <=> 2-Methoxyestrone + S-Adenosyl-L-homocysteine (R04762, EC 2.1.1.6). Catalysed by catechol O-methyltransferase: tomt (122833324), comtb (122833751).
* 2-Methoxyestrone => 2-Methoxyestrone 3-glucuronide. 2-Methoxyestrone + UDP-glucuronate <=> 2-Methoxyestrone 3-glucuronide + UDP (R04353, EC 2.4.1.17). Catalysed by glucuronosyltransferase: 122844497, 122844498, 122844500, 122844520, 122844659, 122844675, 122844679, 122819230, 122820200, 122820244, 122820248, 122820249, 122839567, 122839568, 122828512, 122828513, 122828514, 122828692, 122828693, 122828695, 122828696, 122835323, 122822693, 122840734.
* Estrone => 16alpha-Hydroxyestrone. Estrone + H+ + Oxygen + NADPH <=> 16alpha-Hydroxyestrone + NADP+ + H2O (R02356, EC 1.14.14.1). Catalysed by cytochrome P450 family 3 subfamily A: 122842051, 122842281, 122842285, 122829005, 122829006, 122829007.
* Estrone => Estrone glucuronide. Estrone + UDP-glucuronate <=> Estrone glucuronide + UDP (R02358, EC 2.4.1.17). Catalysed by glucuronosyltransferase: 122844497, 122844498, 122844500, 122844520, 122844659, 122844675, 122844679, 122819230, 122820200, 122820244, 122820248, 122820249, 122839567, 122839568, 122828512, 122828513, 122828514, 122828692, 122828693, 122828695, 122828696, 122835323, 122822693, 122840734.
* Estradiol-17beta <=> Estrone. Estradiol-17beta + NADP+ <=> Estrone + NADPH + H+ (R02353, EC 1.1.1.62). Catalysed by 17beta-estradiol 17-dehydrogenase: hsd17b1; 17beta-estradiol 17-dehydrogenase / very-long-chain 3-oxoacyl-CoA reductase: 122845150, 122845151, hsd17b12b, hsd17b12a; 17beta-estradiol 17-dehydrogenase / 3alpha(17beta)-hydroxysteroid dehydrogenase (NAD+) / 3-oxoacyl-[acyl-carrier protein] reductase alpha subunit: 122844001, 122843209; 17beta-estradiol 17-dehydrogenase / 3beta-hydroxysteroid 3-dehydrogenase: hsd17b7, 122840633.
* Estradiol-17beta => 2-Hydroxyestradiol. Estradiol-17beta + H+ + Oxygen + NADH <=> 2-Hydroxyestradiol + NAD+ + H2O (R03088, EC 1.14.14.1). Catalysed by cytochrome P450 family 1 subfamily B1: cyp1b1 (122842251).
* 2-Hydroxyestradiol => 2-Methoxy-17beta-estradiol. 2-Hydroxyestradiol + S-Adenosyl-L-methionine <=> 2-Methoxy-17beta-estradiol + S-Adenosyl-L-homocysteine (R04764, EC 2.1.1.6). Catalysed by catechol O-methyltransferase: tomt, comtb.
* 2-Methoxy-17beta-estradiol => 2-Methoxy-estradiol-17beta 3-glucuronide. 2-Methoxy-17beta-estradiol + UDP-glucuronate <=> 2-Methoxy-estradiol-17beta 3-glucuronide + UDP (R04354, EC 2.4.1.17). Catalysed by glucuronosyltransferase: 122844497, 122844498, 122844500, 122844520, 122844659, 122844675, 122844679, 122819230, 122820200, 122820244, 122820248, 122820249, 122839567, 122839568, 122828512, 122828513, 122828514, 122828692, 122828693, 122828695, 122828696, 122835323, 122822693, 122840734.
* Estriol <=> 16alpha-Hydroxyestrone. Estriol + NAD+ <=> 16alpha-Hydroxyestrone + NADH + H+ (R04681, EC 1.1.1.62). Catalysed by 17beta-estradiol 17-dehydrogenase: hsd17b1; 17beta-estradiol 17-dehydrogenase / very-long-chain 3-oxoacyl-CoA reductase: 122845150, 122845151, hsd17b12b, hsd17b12a; 17beta-estradiol 17-dehydrogenase / 3alpha(17beta)-hydroxysteroid dehydrogenase (NAD+) / 3-oxoacyl-[acyl-carrier protein] reductase alpha subunit: 122844001, 122843209; 17beta-estradiol 17-dehydrogenase / 3beta-hydroxysteroid 3-dehydrogenase: hsd17b7, 122840633.
* Estriol <=> 16alpha-Hydroxyestrone. Estriol + NADP+ <=> 16alpha-Hydroxyestrone + NADPH + H+ (R04682, EC 1.1.1.62). Catalysed by 17beta-estradiol 17-dehydrogenase: hsd17b1; 17beta-estradiol 17-dehydrogenase / very-long-chain 3-oxoacyl-CoA reductase: 122845150, 122845151, hsd17b12b, hsd17b12a; 17beta-estradiol 17-dehydrogenase / 3alpha(17beta)-hydroxysteroid dehydrogenase (NAD+) / 3-oxoacyl-[acyl-carrier protein] reductase alpha subunit: 122844001, 122843209; 17beta-estradiol 17-dehydrogenase / 3beta-hydroxysteroid 3-dehydrogenase: hsd17b7, 122840633.
* Estriol => 16-Glucuronide-estriol. UDP-glucuronate + Estriol <=> UDP + 16-Glucuronide-estriol (R04683, EC 2.4.1.17). Catalysed by glucuronosyltransferase: 122844497, 122844498, 122844500, 122844520, 122844659, 122844675, 122844679, 122819230, 122820200, 122820244, 122820248, 122820249, 122839567, 122839568, 122828512, 122828513, 122828514, 122828692, 122828693, 122828695, 122828696, 122835323, 122822693, 122840734.
* Estradiol-17beta => 2-Hydroxyestradiol. Estradiol-17beta + H+ + Oxygen + NADPH <=> 2-Hydroxyestradiol + NADP+ + H2O (R03090, EC 1.14.14.1). Catalysed by cytochrome P450 family 1 subfamily B1: cyp1b1.
* Estradiol-17beta => Estradiol-17beta 3-glucuronide. Estradiol-17beta + UDP-glucuronate <=> Estradiol-17beta 3-glucuronide + UDP (R03091, EC 2.4.1.17). Catalysed by glucuronosyltransferase: 122844497, 122844498, 122844500, 122844520, 122844659, 122844675, 122844679, 122819230, 122820200, 122820244, 122820248, 122820249, 122839567, 122839568, 122828512, 122828513, 122828514, 122828692, 122828693, 122828695, 122828696, 122835323, 122822693, 122840734.
* Testosterone => Testosterone glucuronide. Testosterone + UDP-glucuronate <=> Testosterone glucuronide + UDP (R02502, EC 2.4.1.17). Catalysed by glucuronosyltransferase: 122844497, 122844498, 122844500, 122844520, 122844659, 122844675, 122844679, 122819230, 122820200, 122820244, 122820248, 122820249, 122839567, 122839568, 122828512, 122828513, 122828514, 122828692, 122828693, 122828695, 122828696, 122835323, 122822693, 122840734.
* Dehydroepiandrosterone <=> 16alpha-Hydroxydehydroepiandrosterone. Dehydroepiandrosterone + H+ + Oxygen + NADPH <=> 16alpha-Hydroxydehydroepiandrosterone + NADP+ + H2O (R03408, EC 1.14.14.1). Catalysed by cytochrome P450 family 3 subfamily A: 122842051, 122842281, 122842285, 122829005, 122829006, 122829007.
* 16alpha-Hydroxydehydroepiandrosterone => 16alpha-Hydroxyandrost-4-ene-3,17-dione. 16alpha-Hydroxyandrost-4-ene-3,17-dione + H+ + NADH <=> 16alpha-Hydroxydehydroepiandrosterone + NAD+ (R04678, EC 1.1.1.145, 5.3.3.1). Catalysed by 3beta-hydroxy-Delta5-steroid dehydrogenase / steroid Delta-isomerase: hsd3b1.
* Dehydroepiandrosterone => 7alpha-Hydroxydehydroepiandrosterone. Dehydroepiandrosterone + Oxygen + [Reduced NADPH---hemoprotein reductase] <=> 7alpha-Hydroxydehydroepiandrosterone + [Oxidized NADPH---hemoprotein reductase] + H2O (R08961, EC 1.14.14.23). Catalysed by cholesterol 7alpha-monooxygenase: cyp7a1 (122840756).
* Aldosterone => 11beta,21-Dihydroxy-3,20-oxo-5beta-pregnan-18-al. 11beta,21-Dihydroxy-3,20-oxo-5beta-pregnan-18-al + NADP+ <=> Aldosterone + NADPH + H+ (R03713, EC 1.3.1.3). Catalysed by 3-oxo-5-beta-steroid 4-dehydrogenase: 122826458, 122835658.
* Cortisone => 17alpha,21-Dihydroxy-5beta-pregnane-3,11,20-trione. 17alpha,21-Dihydroxy-5beta-pregnane-3,11,20-trione + NADP+ <=> Cortisone + NADPH + H+ (R02893, EC 1.3.1.3). Catalysed by 3-oxo-5-beta-steroid 4-dehydrogenase: 122826458, 122835658.
* Tetrahydrocorticosterone => 3alpha,21-Dihydroxy-5beta-pregnane-11,20-dione. Tetrahydrocorticosterone + NADP+ <=> 3alpha,21-Dihydroxy-5beta-pregnane-11,20-dione + NADPH + H+ (R04840, EC 1.1.1.146). Catalysed by corticosteroid 11-beta-dehydrogenase isozyme 1: hsd11b1la.

[Other genes on the map]
* dhrs11a (122845217): dehydrogenase/reductase SDR family member 11a [K22970; EC 1.1.1.62, 1.1.1.270]
* 122832192: dehydrogenase/reductase SDR family member 11-like [K22970; EC 1.1.1.62, 1.1.1.270]
* 122832193: dehydrogenase/reductase SDR family member 11-like [K22970; EC 1.1.1.62, 1.1.1.270]

[Compounds on the reference map, across all species]
Cholesterol; Androstenedione; Progesterone; Estrone; Androsterone; Testosterone; 5alpha-Androstane-3,17-dione; Cortisol; Cortisone; Estradiol-17beta; 18-Hydroxycorticosterone; 17alpha-Hydroxyprogesterone; Dehydroepiandrosterone; Aldosterone; Pregnenolone; Corticosterone; 4-Methylpentanal; Estradiol-17alpha; Estrone 3-sulfate; 11-Deoxycorticosterone; 5alpha-Pregnane-3,20-dione; 11alpha-Hydroxyprogesterone; 5beta-Androstane-3,17-dione; Androstan-3alpha,17beta-diol; Dihydrotestosterone; 6beta-Hydroxy-17beta-estradiol; 20alpha-Hydroxy-4-pregnen-3-one; Androstenediol; Etiocholanolone; 17alpha,20alpha-Dihydroxypregn-4-en-3-one; Dehydroepiandrosterone sulfate; Testololactone; 17alpha-Hydroxypregnenolone; 16alpha-Hydroxydehydroepiandrosterone; 16alpha-Hydroxyandrost-4-ene-3,17-dione; Estriol; 11beta-Hydroxyandrost-4-ene-3,17-dione; Adrenosterone; 19-Hydroxyandrost-4-ene-3,17-dione; 7alpha-Hydroxytestosterone; 5beta-Dihydrotestosterone; 19-Hydroxytestosterone; 19-Oxotestosterone; 7alpha-Hydroxyandrost-4-ene-3,17-dione; 19-Oxoandrost-4-ene-3,17-dione; 2-Hydroxyestrone; 2-Methoxyestrone; 16alpha-Hydroxyestrone; 2-Hydroxyestradiol; 2-Methoxy-17beta-estradiol; 17alpha,21-Dihydroxy-5beta-pregnane-3,11,20-trione; Tetrahydrocortisone; Dihydrocortisol; Urocortisol; 11beta,21-Dihydroxy-3,20-oxo-5beta-pregnan-18-al; 3alpha,11beta,21-Trihydroxy-20-oxo-5beta-pregnan-18-al; 11beta,21-Dihydroxy-5beta-pregnane-3,20-dione; Tetrahydrocorticosterone; 21-Hydroxy-5beta-pregnane-3,11,20-trione; 3alpha,21-Dihydroxy-5beta-pregnane-11,20-dione; 5beta-Pregnane-3,20-dione; Pregnanolone; Cortolone; Cortol; 3alpha,20alpha,21-Trihydroxy-5beta-pregnan-11-one; Pregnanediol; 21-Hydroxypregnenolone; 17alpha,21-Dihydroxypregnenolone; 11-Deoxycortisol; 11beta,17alpha,21-Trihydroxypregnenolone; 11-Dehydrocorticosterone; 21-Deoxycortisol; 11beta-Hydroxyprogesterone; 17alpha,20alpha-Dihydroxycholesterol; 20alpha-Hydroxycholesterol; 20alpha,22beta-Dihydroxycholesterol; 22(R)-Hydroxycholesterol; Estradiol-17beta 3-glucuronide; 16-Glucuronide-estriol; Estradiol-17beta 3-sulfate; 2-Methoxyestrone 3-sulfate; 2-Methoxyestradiol-17beta 3-sulfate; 2-Methoxy-estradiol-17beta 3-glucuronide; 2-Methoxyestrone 3-glucuronide; Estrone glucuronide; Testosterone glucuronide; Androsterone glucuronide; Etiocholan-3alpha-ol-17-one 3-glucuronide; Allopregnanolone; Allotetrahydrodeoxycorticosterone; 7alpha-Hydroxypregnenolone; Aldosterone hemiacetal; 5alpha-Dihydrodeoxycorticosterone; 5alpha-Pregnan-20alpha-ol-3-one; 5alpha-Pregnane-3alpha,20alpha-diol; Cholesterol sulfate; 3beta-Hydroxypregn-5-en-20-one sulfate; 7alpha-Hydroxydehydroepiandrosterone; 11beta,17beta-Dihydroxy-4-androsten-3-one; 5alpha-Pregnan-17alpha-ol-3,20-dione; 5alpha-Pregnane-3alpha,17alpha-diol-20-one

[Modules complete in this genome]
* Steroid hormone biosynthesis, cholesterol => pregnenolone => progesterone (M00107)
* C21-Steroid hormone biosynthesis, progesterone => cortisol/cortisone (M00109)
* C19/C18-Steroid hormone biosynthesis, pregnenolone => androstenedione => estrone (M00110)
* C19-Steroid hormone biosynthesis, pregnenolone => testosterone => dihydrotestosterone (M00976)

[Related pathways]
* Steroid biosynthesis
